# Biotin metabolism - Citrus x clementina (clementine)
KEGG pathway cic00780
Organism: Citrus x clementina (clementine) (Eukaryotes > Plants > Eudicots > Rue family)
Genes are placed on KEGG's reference pathway by orthology. The organism may not use every step.
Class: Metabolism > Metabolism of cofactors and vitamins

## Biotin biosynthesis, pimeloyl-ACP/CoA => biotin (module M00123, complete in this genome)
(1) Pimeloyl-[acyl-carrier protein] => 8-Amino-7-oxononanoate. Pimeloyl-[acyl-carrier protein] + L-Alanine <=> 8-Amino-7-oxononanoate + Acyl-carrier protein + CO2 (R10124, EC 2.3.1.47). Catalysed by 8-amino-7-oxononanoate synthase: CICLE_v10004861mg.
(2) New starting compound: Pimeloyl-CoA => 8-Amino-7-oxononanoate. Pimeloyl-CoA + L-Alanine <=> 8-Amino-7-oxononanoate + CoA + CO2 (R03210, EC 2.3.1.47). Catalysed by 8-amino-7-oxononanoate synthase: CICLE_v10004861mg.
(3) 8-Amino-7-oxononanoate => 7,8-Diaminononanoate. S-Adenosyl-L-methionine + 8-Amino-7-oxononanoate <=> S-Adenosyl-4-methylthio-2-oxobutanoate + 7,8-Diaminononanoate (R03231, EC 2.6.1.62). Catalysed by bifunctional dethiobiotin synthetase / spermidine---8-amino-7-oxononanoate transaminase: CICLE_v10007423mg.
(4) 7,8-Diaminononanoate => Dethiobiotin. ATP + 7,8-Diaminononanoate + CO2 <=> ADP + Orthophosphate + Dethiobiotin (R03182, EC 6.3.3.3). Catalysed by bifunctional dethiobiotin synthetase / spermidine---8-amino-7-oxononanoate transaminase: CICLE_v10007423mg.
(5) Dethiobiotin => Biotin. Dethiobiotin + Sulfur donor + 2 S-Adenosyl-L-methionine + 2 e- + 2 H+ <=> Biotin + 2 L-Methionine + 2 5'-Deoxyadenosine (R01078, EC 2.8.1.6). Catalysed by biotin synthase: CICLE_v10020553mg, CICLE_v10024495mg, CICLE_v10024062mg.

## Pimeloyl-ACP biosynthesis, BioC-BioH pathway, malonyl-ACP => pimeloyl-ACP (module M00572, partly present)
(1) Malonyl-[acyl-carrier protein] => Malonyl-[acp] methyl ester. Reaction R09543. No gene is listed for this step.
(2) Malonyl-[acp] methyl ester => 3-Ketoglutaryl-[acp] methyl ester. Malonyl-[acp] methyl ester + Malonyl-[acyl-carrier protein] <=> 3-Ketoglutaryl-[acp] methyl ester + CO2 + Acyl-carrier protein (R10115, EC 2.3.1.179). Catalysed by 3-oxoacyl-[acyl-carrier-protein] synthase II: CICLE_v10027240mg, CICLE_v10027447mg, CICLE_v10025676mg, CICLE_v10027465mg, CICLE_v10025485mg, CICLE_v10015116mg, CICLE_v10019855mg, CICLE_v10015139mg, CICLE_v10007846mg.
(3) 3-Ketoglutaryl-[acp] methyl ester => 3-Hydroxyglutaryl-[acp] methyl ester. 3-Ketoglutaryl-[acp] methyl ester + NADPH + H+ <=> 3-Hydroxyglutaryl-[acp] methyl ester + NADP+ (R10116, EC 1.1.1.100). Catalysed by 3-oxoacyl-[acyl-carrier protein] reductase: CICLE_v10032120mg, CICLE_v10023632mg, CICLE_v10023854mg, CICLE_v10024548mg.
(4) 3-Hydroxyglutaryl-[acp] methyl ester => Enoylglutaryl-[acp] methyl ester. 3-Hydroxyglutaryl-[acp] methyl ester <=> Enoylglutaryl-[acp] methyl ester + H2O (R10117, EC 4.2.1.59). Catalysed by 3-hydroxyacyl-[acyl-carrier-protein] dehydratase: CICLE_v10030121mg, CICLE_v10029222mg, CICLE_v10026811mg.
(5) Enoylglutaryl-[acp] methyl ester => Glutaryl-[acp] methyl ester. Enoylglutaryl-[acp] methyl ester + NADPH + H+ <=> Glutaryl-[acp] methyl ester + NADP+ (R10118, EC 1.3.1.10). Catalysed by enoyl-[acyl-carrier protein] reductase I: CICLE_v10015082mg.
(6) Glutaryl-[acp] methyl ester => 3-Ketopimeloyl-[acp] methyl ester. Glutaryl-[acp] methyl ester + Malonyl-[acyl-carrier protein] <=> 3-Ketopimeloyl-[acp] methyl ester + CO2 + Acyl-carrier protein (R10119, EC 2.3.1.179). Catalysed by 3-oxoacyl-[acyl-carrier-protein] synthase II: CICLE_v10027240mg, CICLE_v10027447mg, CICLE_v10025676mg, CICLE_v10027465mg, CICLE_v10025485mg, CICLE_v10015116mg, CICLE_v10019855mg, CICLE_v10015139mg, CICLE_v10007846mg.
(7) 3-Ketopimeloyl-[acp] methyl ester => 3-Hydroxypimeloyl-[acp] methyl ester. 3-Ketopimeloyl-[acp] methyl ester + NADPH + H+ <=> 3-Hydroxypimeloyl-[acp] methyl ester + NADP+ (R10120, EC 1.1.1.100). Catalysed by 3-oxoacyl-[acyl-carrier protein] reductase: CICLE_v10032120mg, CICLE_v10023632mg, CICLE_v10023854mg, CICLE_v10024548mg.
(8) 3-Hydroxypimeloyl-[acp] methyl ester => Enoylpimeloyl-[acp] methyl ester. 3-Hydroxypimeloyl-[acp] methyl ester <=> Enoylpimeloyl-[acp] methyl ester + H2O (R10121, EC 4.2.1.59). Catalysed by 3-hydroxyacyl-[acyl-carrier-protein] dehydratase: CICLE_v10030121mg, CICLE_v10029222mg, CICLE_v10026811mg.
(9) Enoylpimeloyl-[acp] methyl ester => Pimeloyl-[acyl-carrier protein] methyl ester. Enoylpimeloyl-[acp] methyl ester + NADPH + H+ <=> Pimeloyl-[acyl-carrier protein] methyl ester + NADP+ (R10122, EC 1.3.1.10). Catalysed by enoyl-[acyl-carrier protein] reductase I: CICLE_v10015082mg.
(10) Pimeloyl-[acyl-carrier protein] methyl ester => Pimeloyl-[acyl-carrier protein]. Reaction R09725. No gene is listed for this step.

## Further reactions
- 8-Amino-7-(carboxyamino)nonanoate => Dethiobiotin. 8-Amino-7-(carboxyamino)nonanoate + ATP <=> Dethiobiotin + ADP + Orthophosphate (R12934, EC 6.3.3.3). Catalysed by bifunctional dethiobiotin synthetase / spermidine---8-amino-7-oxononanoate transaminase: CICLE_v10007423mg.
- 8-Amino-7-oxononanoate => 7,8-Diaminononanoate. Spermidine + 8-Amino-7-oxononanoate <=> N-(3-Aminopropyl)-4-aminobutanal + 7,8-Diaminononanoate (R13517, EC 2.6.1.127). Catalysed by bifunctional dethiobiotin synthetase / spermidine---8-amino-7-oxononanoate transaminase: CICLE_v10007423mg.
- Biotin => Biotinyl-5'-AMP. ATP + Biotin <=> Diphosphate + Biotinyl-5'-AMP (R01074, EC 6.3.4.10, 6.3.4.11, 6.3.4.15, 6.3.4.9). Catalysed by biotin---protein ligase: CICLE_v10001583mg.
- Biotinyl-5'-AMP => Holo-[carboxylase]. Biotinyl-5'-AMP + Apo-[carboxylase] <=> AMP + Holo-[carboxylase] (R05145, EC 6.3.4.10, 6.3.4.11, 6.3.4.15, 6.3.4.9). Catalysed by biotin---protein ligase: CICLE_v10001583mg.

## Modules complete in this genome
- Biotin biosynthesis, pimeloyl-ACP/CoA => biotin (M00123)
